AGORA2 Brachyspira aalborgi PC5099IV: Tyrosine metabolism
Organism: Brachyspira aalborgi PC5099IV
3 reactions and 4 genes.

reaction | equation | compartment | EC | gene rule | PMID
PPND: prephenate dehydrogenase | Nicotinamide adenine dinucleotide + Prephenate => 3-(4-hydroxyphenyl)pyruvate + Carbon dioxide + Nicotinamide adenine dinucleotide - reduced | cytosol | 1.3.1.12 | Brachyspira_aalborgi_PC5099IV__.RAST.CDS.1569 | -
TYRTA: Tyrosine Transaminase | 2-Oxoglutarate + L-tyrosine <=> 3-(4-hydroxyphenyl)pyruvate + L-glutamate | cytosol | 2.6.1.1, 2.6.1.5, 2.6.1.57, 2.6.1.9 | (Brachyspira_aalborgi_PC5099IV__.RAST.CDS.2172 or Brachyspira_aalborgi_PC5099IV__.RAST.CDS.2249) or (Brachyspira_aalborgi_PC5099IV__.RAST.CDS.886 and unknown gene) | -
PPND2: PrephenateNADP+ oxidoreductase(decarboxylating) | Nicotinamide adenine dinucleotide phosphate + Prephenate => 3-(4-hydroxyphenyl)pyruvate + Carbon dioxide + Nicotinamide adenine dinucleotide phosphate - reduced | cytosol | 1.3.1.13 | Brachyspira_aalborgi_PC5099IV__.RAST.CDS.1569 | -

Genes: Brachyspira_aalborgi_PC5099IV__.RAST.CDS.1569, Brachyspira_aalborgi_PC5099IV__.RAST.CDS.2172, Brachyspira_aalborgi_PC5099IV__.RAST.CDS.2249, Brachyspira_aalborgi_PC5099IV__.RAST.CDS.886